alpha-Linolenic acid metabolism - Staphylococcus simiae
KEGG pathway ssim00592
Organism: Staphylococcus simiae (Prokaryotes > Bacteria > Bacilli > Staphylococcus)
Genes are placed on KEGG's reference pathway by orthology. The organism may not use every step.
Class: Metabolism > Lipid metabolism

Reactions:
- 3-Oxo-OPC8-CoA => OPC6-CoA. OPC6-CoA + Acetyl-CoA <=> CoA + 3-Oxo-OPC8-CoA (R07891, EC 2.3.1.16). Catalysed by acetyl-CoA acyltransferase: fadA (SAMEA4384339_0168).
- 3-Oxo-OPC6-CoA => OPC4-CoA. OPC4-CoA + Acetyl-CoA <=> CoA + 3-Oxo-OPC6-CoA (R07895, EC 2.3.1.16). Catalysed by acetyl-CoA acyltransferase: fadA.
- 3-Oxo-OPC4-CoA => (+)-7-Isojasmonic acid CoA. (+)-7-Isojasmonic acid CoA + Acetyl-CoA <=> CoA + 3-Oxo-OPC4-CoA (R07899, EC 2.3.1.16). Catalysed by acetyl-CoA acyltransferase: fadA.
